MapMan bin: Protein biosynthesis > ribosome biogenesis > rRNA biosynthesis > post-transcriptional rRNA modification > pseudouridylation > H/ACA small nucleolar ribonucleoprotein (snoRNP) rRNA pseudouridylation complex > core component Gar1
Species: Solanum lycopersicum
Database: MapMan bin assignment (MapMan store resource 539)
Identifier: 17.1.1.2.2.1.2
Parent bin: Protein biosynthesis > ribosome biogenesis > rRNA biosynthesis > post-transcriptional rRNA modification > pseudouridylation > H/ACA small nucleolar ribonucleoprotein (snoRNP) rRNA pseudouridylation complex

Genes assigned to this bin (1):
- LOC101246000 (putative H/ACA ribonucleoprotein complex subunit 1-like protein 1)
